# Nucleotide excision repair - Neobacillus mesonae
KEGG pathway nmk03420
Organism: Neobacillus mesonae (Prokaryotes > Bacteria > Bacilli > Neobacillus)
The steps and any description are KEGG's general ones. This genome's genes are matched to them by orthology.
Class: Genetic Information Processing > Replication and repair

[Genes]
- mfd (CHR53_00325): transcription-repair coupling factor [K03723; EC 5.6.2.4]
- CHR53_23275: excinuclease ABC subunit A [K03701]
- CHR53_23280: excinuclease ABC subunit B [K03702]
- CHR53_03045: hypothetical protein [K03703]
- CHR53_21005: excinuclease ABC subunit C [K03703]
- pcrA (CHR53_02465): DNA helicase PcrA [K03657; EC 5.6.2.4]
- CHR53_08440: ATP-dependent DNA helicase Rep [K03657; EC 5.6.2.4]
- CHR53_14160: DNA helicase [K03657; EC 5.6.2.4]
- CHR53_17670: helicase [K03657; EC 5.6.2.4]
- CHR53_21205: DNA polymerase I [K02335; EC 2.7.7.7]
- CHR53_02470: DNA ligase (NAD(+)) LigA [K01972; EC 6.5.1.2]
- CHR53_13280: ATP-dependent helicase [K10844; EC 5.6.2.3]
